L-phenylalanine biosynthesis in Celeribacter baekdonensis B30

Class: Amino-acid biosynthesis. Proteins placed by automatic annotation (unreviewed entries).

Sub-pathway: phenylpyruvate from prephenate
Step 1 of 1: prephenate dehydratase (EC 4.2.1.51). Genes: B30_12362 (K2JJR6)
  prephenate + H(+) = 3-phenylpyruvate + CO2 + H2O [RHEA:21648]
